# Cell cycle organisation > mitosis and meiosis > meiotic recombination > meiotic crossover > class II interference-insensitive crossover pathway > Holliday junction resolvase (GEN1)

Organism: Actinidia chinensis
Source: MapMan bin assignment (PLAZA 5.0)

Genes assigned to this bin (1):
- Actinidia33446

Identifier: 13.3.5.5.2.3
Parent bin: Cell cycle organisation > mitosis and meiosis > meiotic recombination > meiotic crossover > class II interference-insensitive crossover pathway
